# Terpenoid backbone biosynthesis - Clavibacter seminis
KEGG pathway csei00900
Organism: Clavibacter seminis (Prokaryotes > Bacteria > Actinomycetota > Clavibacter)
The steps and any description are KEGG's general ones. This genome's genes are matched to them by orthology.
Only part of this genome's gene assignments is listed here.
Class: Metabolism > Metabolism of terpenoids and polyketides

[C5 isoprenoid biosynthesis, non-mevalonate pathway (module M00096, complete in this genome)]
1. D-Glyceraldehyde 3-phosphate + Pyruvate <=> 1-Deoxy-D-xylulose 5-phosphate. Pyruvate + D-Glyceraldehyde 3-phosphate <=> 1-Deoxy-D-xylulose 5-phosphate + CO2 (R05636, EC 2.2.1.7). Catalysed by 1-deoxy-D-xylulose-5-phosphate synthase: dxs (KYT88_08610).
2. 1-Deoxy-D-xylulose 5-phosphate => 2-C-Methyl-D-erythritol 4-phosphate. Reaction R05688.
3. 2-C-Methyl-D-erythritol 4-phosphate => 4-(Cytidine 5'-diphospho)-2-C-methyl-D-erythritol. 2-C-Methyl-D-erythritol 4-phosphate + CTP <=> 4-(Cytidine 5'-diphospho)-2-C-methyl-D-erythritol + Diphosphate (R05633, EC 2.7.7.60). Catalysed by 2-C-methyl-D-erythritol 4-phosphate cytidylyltransferase / 2-C-methyl-D-erythritol 2,4-cyclodiphosphate synthase: ispD (KYT88_12875).
4. 4-(Cytidine 5'-diphospho)-2-C-methyl-D-erythritol => 2-Phospho-4-(cytidine 5'-diphospho)-2-C-methyl-D-erythritol. Reaction R05634.
5. 2-Phospho-4-(cytidine 5'-diphospho)-2-C-methyl-D-erythritol => 2-C-Methyl-D-erythritol 2,4-cyclodiphosphate. 2-Phospho-4-(cytidine 5'-diphospho)-2-C-methyl-D-erythritol <=> 2-C-Methyl-D-erythritol 2,4-cyclodiphosphate + CMP (R05637, EC 4.6.1.12). Catalysed by 2-C-methyl-D-erythritol 4-phosphate cytidylyltransferase / 2-C-methyl-D-erythritol 2,4-cyclodiphosphate synthase: ispD.
6. 2-C-Methyl-D-erythritol 2,4-cyclodiphosphate => 1-Hydroxy-2-methyl-2-butenyl 4-diphosphate. 2-C-Methyl-D-erythritol 2,4-cyclodiphosphate + 2 Reduced ferredoxin <=> 1-Hydroxy-2-methyl-2-butenyl 4-diphosphate + H2O + 2 Oxidized ferredoxin (R08689, EC 1.17.7.1). Catalysed by (E)-4-hydroxy-3-methylbut-2-enyl-diphosphate synthase: ispG (KYT88_11235). Alternatively: 1-Hydroxy-2-methyl-2-butenyl 4-diphosphate + H2O + Oxidized flavodoxin <=> 2-C-Methyl-D-erythritol 2,4-cyclodiphosphate + Reduced flavodoxin (R10859, EC 1.17.7.3). Catalysed by (E)-4-hydroxy-3-methylbut-2-enyl-diphosphate synthase: ispG.
7. 1-Hydroxy-2-methyl-2-butenyl 4-diphosphate => Isopentenyl diphosphate. Reaction R05884.
8. Isopentenyl diphosphate <=> Dimethylallyl diphosphate (R01123, EC 5.3.3.2). Catalysed by isopentenyl-diphosphate Delta-isomerase: idi (KYT88_15150).

[Further reactions]
trans,trans-Farnesyl diphosphate => di-trans,poly-cis-Undecaprenyl diphosphate. trans,trans-Farnesyl diphosphate + 8 Isopentenyl diphosphate <=> di-trans,poly-cis-Undecaprenyl diphosphate + 8 Diphosphate (R06447, EC 2.5.1.31). Catalysed by undecaprenyl diphosphate synthase: KYT88_08175.

[Modules complete in this genome]
C5 isoprenoid biosynthesis, non-mevalonate pathway (M00096)
